Arginine biosynthesis in Ferroglobus placidus DSM 10642

Genome GCF_000025505.1 (Euryarchaeota); 10 of 12 orthologous groups present.

- ArgJ, Glutamate N-acetyltransferase (ornithine transacetylase) (COG1364; EC 2.3.1.1;EC 2.3.1.35): FERP_RS11720 (WP_012966797.1, 377 aa)
- ArgB, N-acetylglutamate kinase (COG0548; EC 2.7.2.8): FERP_RS11200 (WP_012966700.1, 290 aa)
- ArgC, N-acetyl-gamma-glutamylphosphate reductase (COG0002; EC 1.2.1.38): FERP_RS04630 (WP_012965436.1, 333 aa)
- ArgD, Acetylornithine aminotransferase (COG4992; EC 2.6.1.11;EC 2.6.1.17): FERP_RS01920 (WP_012964905.1, 378 aa)
- ArgE, Acetylornithine deacetylase (COG0624; EC 3.5.1.16): FERP_RS02980 (WP_012965115.1, 322 aa), FERP_RS03395 (WP_012965197.1, 379 aa), FERP_RS07195 (WP_012965940.1, 399 aa)
- CarA, Carbamoylphosphate synthase small subunit (COG0505; EC 6.3.5.5): FERP_RS01625 (WP_012964845.1, 358 aa)
- CarB, Carbamoylphosphate synthase large subunit (COG0458; EC 6.3.5.5): FERP_RS01620 (WP_012964844.1, 1081 aa)
- ArgF, Ornithine carbamoyltransferase (COG0078; EC 2.1.3.3): FERP_RS03605 (WP_012965238.1, 305 aa)
- ArgG, Argininosuccinate synthase (COG0137; EC 6.3.4.5): FERP_RS00980 (WP_012964727.1, 395 aa)
- ArgH, Argininosuccinate lyase (COG0165; EC 4.3.2.1): FERP_RS04405 (WP_012965390.1, 481 aa)
Not found in this genome: ArgA (COG1246), ArgD (COG0160)
